# Streptomyces sp. CRLD-Y-1

Carbohydrate-active enzymes of this genome, by CAZy family (locus or protein name [GenBank protein]).
Taxonomy ID: 2964608
Lineage: cellular organisms; Bacteria; Bacillati; Actinomycetota; Actinomycetes; Kitasatosporales; Streptomycetaceae; Streptomyces; unclassified Streptomyces
Glycoside Hydrolases (GH) in 163 proteins; GlycosylTransferases (GT) in 78 proteins; Polysaccharide Lyases (PL) in 16 proteins; Carbohydrate Esterases (CE) in 21 proteins; Auxiliary Activitys (AA) in 5 proteins; Carbohydrate-Binding Modules (CBM) in 59 proteins

GH1 (3): NNW98_24150 [UUA08420.1]; NNW98_25960 [UUA08758.1]; NNW98_00260 [UUA04041.1]
GH2 (7): NNW98_33960 [UUA10250.1]; NNW98_05665 [UUA05031.1]; NNW98_01825 [UUA04327.1]; NNW98_07570 [UUA05386.1]; NNW98_06545 [UUA05194.1]; NNW98_04730 [UUA04862.1]; NNW98_03445 [UUA04633.1]
GH3 (8): NNW98_33030 [UUA10073.1]; NNW98_24410 [UUA08469.1]; NNW98_13960 [UUA06570.1]; NNW98_26820 [UUA11460.1]; NNW98_07315 [UUA05337.1]; NNW98_09280 [UUA05700.1]; NNW98_07300 [UUA05334.1]; NNW98_11465 [UUA06106.1]
GH4 (2): NNW98_25035 [UUA08585.1]; NNW98_04695 [UUA04857.1]
GH5 (3): NNW98_03370 [UUA04619.1]; NNW98_07310 [UUA05336.1]; NNW98_01600 [UUA04285.1]
GH5+CBM2 (2): NNW98_35835 [UUA10605.1]; NNW98_21250 [UUA07898.1]
GH6 (3): NNW98_23940 [UUA08384.1]; NNW98_32315 [UUA11510.1]; NNW98_10775 [UUA05979.1]
GH10 (2): NNW98_32790 [UUA10027.1]; NNW98_06575 [UUA05198.1]
GH11 (1): NNW98_21915 [UUA08020.1]
GH12 (1): NNW98_09245 [UUA05693.1]
GH13 (9): NNW98_27840 [UUA09107.1]; NNW98_38190 (TreS) [UUA11033.1]; NNW98_38195 [UUA11034.1]; NNW98_27845 [UUA09108.1]; NNW98_29585 [UUA09440.1]; NNW98_18115 [UUA07340.1]; NNW98_10570 [UUA05938.1]; NNW98_07030 (TreY) [UUA05283.1]; NNW98_10575 (TreS) [UUA05939.1]
GH13+CBM41+CBM41+CBM48+GH13 (1): NNW98_27860 (PulA) [UUA09110.1]
GH15 (3): NNW98_35970 [UUA10630.1]; NNW98_30220 [UUA09562.1]; NNW98_30545 [UUA11490.1]
GH16+CBM6 (1): NNW98_04800 [UUA04873.1]
GH18 (2): NNW98_14910 [UUA06746.1]; NNW98_32415 [UUA09959.1]
GH20 (4): NNW98_24230 [UUA11435.1]; NNW98_23445 [UUA08296.1]; NNW98_13255 [UUA11309.1]; NNW98_03405 [UUA04625.1]
GH23 (2): NNW98_20165 [UUA07694.1]; NNW98_38955 [UUA11618.1]
GH25 (2): NNW98_30145 (fragment) [UUA11485.1]; NNW98_10435 [UUA05912.1]
GH26 (1): NNW98_14725 [UUA06712.1]
GH27+CBM51 (1): NNW98_34310 [UUA10315.1]
GH28 (1): NNW98_06725 [UUA05226.1]
GH29 (2): NNW98_04685 [UUA04855.1]; NNW98_03400 [UUA04624.1]
GH29+CBM13 (1): NNW98_02545 [UUA04465.1]
GH30 (2): NNW98_23870 [UUA08371.1]; NNW98_27850 [UUA09109.1]
GH30+CBM13 (2): NNW98_17885 [UUA07299.1]; NNW98_00215 [UUA04033.1]
GH31 (3): NNW98_23330 (YicI) [UUA08275.1]; NNW98_32665 [UUA10007.1]; NNW98_09240 [UUA05692.1]
GH32 (2): NNW98_38330 [UUA11061.1]; NNW98_38310 [UUA11057.1]
GH33 (3): NNW98_26000 [UUA08766.1]; NNW98_35705 [UUA10581.1]; NNW98_05185 [UUA04944.1]
GH35 (3): NNW98_36775 [UUA10775.1]; NNW98_26690 [UUA08891.1]; NNW98_36770 [UUA11553.1]
GH36 (2): NNW98_35825 [UUA11540.1]; NNW98_04165 [UUA04757.1]
GH38 (3): NNW98_04690 [UUA04856.1]; NNW98_07275 [UUA05329.1]; NNW98_03360 [UUA04617.1]
GH39 (1): NNW98_07690 [UUA11252.1]
GH42 (4): NNW98_36825 [UUA10784.1]; NNW98_07225 [UUA05319.1]; NNW98_07680 [UUA05407.1]; NNW98_09255 [UUA05695.1]
GH43 (2): NNW98_06635 [UUA05210.1]; NNW98_04070 [UUA04742.1]
GH43+CBM13 (1): NNW98_06630 [UUA05209.1]
GH43+CBM42 (1): NNW98_03075 [UUA04566.1]
GH43+CBM91 (3): NNW98_29925 [UUA09506.1]; NNW98_36580 [UUA10740.1]; NNW98_06775 [UUA05236.1]
GH43+GH43 (2): NNW98_29965 [UUA09513.1]; NNW98_34915 [UUA10431.1]
GH46 (1): NNW98_38555 [UUA11105.1]
GH51 (2): NNW98_31605 [UUA09814.1]; NNW98_26680 [UUA08889.1]
GH59+CBM13 (1): NNW98_34185 [UUA10290.1]
GH63 (1): NNW98_26220 [UUA08808.1]
GH64 (1): NNW98_38730 [UUA11136.1]
GH67 (1): NNW98_07660 [UUA05403.1]
GH74 (1): NNW98_09260 [UUA05696.1]
GH74+CBM2 (1): NNW98_05230 [UUA04951.1]
GH75 (1): NNW98_36995 [UUA10816.1]
GH77 (1): NNW98_25095 (MalQ) [UUA08594.1]
GH78 (1): NNW98_34420 [UUA10337.1]
GH84 (1): NNW98_07260 [UUA05326.1]
GH84+CBM32 (1): NNW98_25085 [UUA08592.1]
GH85 (1): NNW98_03365 [UUA04618.1]
GH92 (1): NNW98_07655 [UUA05402.1]
GH95 (2): NNW98_34155 [UUA10284.1]; NNW98_09250 [UUA05694.1]
GH97 (1): NNW98_17990 [UUA07316.1]
GH97+CBM13 (1): NNW98_34135 [UUA10280.1]
GH106 (1): NNW98_35715 [UUA10583.1]
GH109 (1): NNW98_06780 [UUA05237.1]
GH114 (1): NNW98_28140 [UUA09164.1]
GH121 (2): NNW98_38705 [UUA11131.1]; NNW98_36575 [UUA10739.1]
GH127 (1): NNW98_38700 [UUA11130.1]
GH135 (1): NNW98_28135 [UUA09163.1]
GH136+CBM16 (1): NNW98_34180 [UUA10289.1]
GH146 (2): NNW98_35170 [UUA10480.1]; NNW98_38710 [UUA11132.1]
GH154 (3): NNW98_35885 [UUA10614.1]; NNW98_34060 [UUA11528.1]; NNW98_06615 [UUA05206.1]
GH171 (1): NNW98_31005 [UUA09705.1]
GH176 (2): NNW98_26210 [UUA08806.1]; NNW98_08655 [UUA05589.1]
GH178 (1): NNW98_27295 [UUA09005.1]
GH184 (1): NNW98_11995 [UUA06203.1]
GHnc (10): NNW98_22390 [UUA08107.1]; NNW98_34210 [UUA10295.1]; NNW98_27220 [UUA08991.1]; NNW98_24670 [UUA08519.1]; NNW98_29165 [UUA09358.1]; NNW98_30385 [UUA09594.1]; NNW98_02940 [UUA04539.1]; NNW98_00100 [UUA04010.1]; NNW98_11775 [UUA06162.1]; NNW98_13515 [UUA06485.1]
GHnc+CBM50 (3): NNW98_30640 [UUA09637.1]; NNW98_22665 [UUA08158.1]; NNW98_03470 [UUA04637.1]
GT1 (6): NNW98_16130 [UUA06971.1]; NNW98_16240 [UUA06990.1]; NNW98_16175 [UUA06980.1]; NNW98_38675 [UUA11125.1]; NNW98_02585 [UUA04473.1]; NNW98_06960 (MgT) [UUA05270.1]
GT2 (28): NNW98_17360 [UUA07202.1]; NNW98_23250 [UUA08261.1]; NNW98_24265 [UUA08441.1]; NNW98_23220 [UUA08256.1]; NNW98_34220 [UUA10297.1]; NNW98_14715 [UUA06710.1]; NNW98_36090 [UUA10653.1]; NNW98_10785 [UUA11284.1]; NNW98_20995 [UUA07852.1]; NNW98_30810 [UUA09668.1]; NNW98_19350 [UUA07562.1]; NNW98_23255 [UUA08262.1]; NNW98_21770 [UUA07992.1]; NNW98_23190 [UUA08250.1]; NNW98_32440 [UUA09964.1]; NNW98_25620 [UUA08694.1]; NNW98_23950 [UUA08386.1]; NNW98_19510 [UUA07590.1]; NNW98_33290 [UUA10122.1]; NNW98_15065 [UUA06774.1]; NNW98_23245 [UUA08260.1]; NNW98_22930 [UUA08207.1]; NNW98_37445 [UUA10895.1]; NNW98_08275 [UUA05517.1]; NNW98_13035 [UUA06398.1]; NNW98_01135 [UUA04198.1]; NNW98_06380 [UUA05164.1]; NNW98_01640 [UUA04293.1]
GT4 (18): NNW98_27285 [UUA09003.1]; NNW98_28415 [UUA09214.1]; NNW98_32495 [UUA09975.1]; NNW98_24705 [UUA08525.1]; NNW98_24680 [UUA08521.1]; NNW98_20590 (MshA) [UUA07775.1]; NNW98_31955 [UUA09874.1]; NNW98_26630 [UUA08879.1]; NNW98_32500 [UUA09976.1]; NNW98_33325 [UUA10129.1]; NNW98_33365 [UUA10137.1]; NNW98_30530 [UUA09617.1]; NNW98_28125 (PelF) [UUA09161.1]; NNW98_03455 (GlgA) [UUA04635.1]; NNW98_11790 [UUA06165.1]; NNW98_04915 [UUA04895.1]; NNW98_00155 [UUA04021.1]; NNW98_08225 [UUA05507.1]
GT20 (1): NNW98_20935 [UUA07842.1]
GT28 (1): NNW98_28665 (MurG) [UUA09262.1]
GT35 (1): NNW98_10560 [UUA05936.1]
GT39 (1): NNW98_22370 [UUA08103.1]
GT51 (5): NNW98_23720 [UUA11426.1]; NNW98_18930 [UUA11371.1]; NNW98_26985 [UUA08946.1]; NNW98_16675 [UUA07071.1]; NNW98_12300 [UUA06262.1]
GT81 (1): NNW98_20940 [UUA07843.1]
GT87 (1): NNW98_27175 [UUA08982.1]
GT89 (1): NNW98_23240 [UUA08259.1]
GT119 (4): NNW98_25530 (RodA) [UUA08676.1]; NNW98_28660 (FtsW) [UUA09261.1]; NNW98_18635 [UUA07434.1]; NNW98_11135 [UUA06044.1]
GT121 (1): NNW98_24695 [UUA08523.1]
GTnc (6): NNW98_04245 [UUA11207.1]; NNW98_30805 [UUA09667.1]; NNW98_37440 [UUA10894.1]; NNW98_16395 [UUA07016.1]; NNW98_23000 [UUA08219.1]; NNW98_30690 [UUA09646.1]
PL1 (4): NNW98_29910 [UUA09503.1]; NNW98_29945 [UUA09509.1]; NNW98_29955 [UUA09511.1]; NNW98_35310 [UUA10504.1]
PL1+CE8 (2): NNW98_20315 [UUA07723.1]; NNW98_29930 [UUA09507.1]
PL3 (2): NNW98_29975 [UUA09515.1]; NNW98_35305 [UUA10503.1]
PL4 (1): NNW98_06625 [UUA05208.1]
PL8 (1): NNW98_09975 [UUA11279.1]
PL9 (2): NNW98_29970 [UUA09514.1]; NNW98_03135 [UUA04577.1]
PL11 (1): NNW98_05240 [UUA11223.1]
PL12 (1): NNW98_33340 [UUA10132.1]
PL26 (1): NNW98_31890 [UUA09862.1]
PL42 (1): NNW98_02120 [UUA04386.1]
CE1+CBM2 (1): NNW98_35315 [UUA11538.1]
CE2 (1): NNW98_05515 [UUA05004.1]
CE3+CBM2 (1): NNW98_35840 [UUA10606.1]
CE4 (4): NNW98_17540 [UUA07235.1]; NNW98_06385 [UUA11240.1]; NNW98_21910 [UUA08019.1]; NNW98_03250 [UUA04595.1]
CE4+GT2 (3): NNW98_23360 [UUA08281.1]; NNW98_14900 [UUA06744.1]; NNW98_21260 [UUA07900.1]
CE5 (1): NNW98_01295 [UUA04229.1]
CE7 (2): NNW98_36935 [UUA10804.1]; NNW98_07710 [UUA05412.1]
CE8 (1): NNW98_29950 [UUA09510.1]
CE9 (1): NNW98_20910 (NagA) [UUA07837.1]
CE12 (2): NNW98_29940 [UUA11484.1]; NNW98_06620 [UUA05207.1]
CE14 (2): NNW98_12055 (MshB) [UUA06215.1]; NNW98_12635 (McA) [UUA06326.1]
AA10 (4): NNW98_23975 [UUA08390.1]; NNW98_30755 [UUA09658.1]; NNW98_38530 [UUA11100.1]; NNW98_07095 [UUA05294.1]
AA10+CBM2 (1): NNW98_07755 [UUA11254.1]
CBM2 (1): NNW98_06505 [UUA05187.1]
CBM2+GH18 (1): NNW98_10955 [UUA06013.1]
CBM2+GH48 (1): NNW98_05225 [UUA04950.1]
CBM2+GH6 (1): NNW98_05220 [UUA04949.1]
CBM4+GH9 (1): NNW98_01820 [UUA04326.1]
CBM6 (1): NNW98_05090 [UUA04925.1]
CBM12 (1): NNW98_38480 [UUA11090.1]
CBM12+GH19 (1): NNW98_37740 [UUA10951.1]
CBM13 (3): NNW98_34255 [UUA10304.1]; NNW98_23770 [UUA08354.1]; NNW98_10755 [UUA05975.1]
CBM13+GH43 (1): NNW98_36570 [UUA10738.1]
CBM16+GH18 (1): NNW98_12495 [UUA06300.1]
CBM32 (2): NNW98_37240 (fragment) [UUA10857.1]; NNW98_01140 [UUA04199.1]
CBM35 (1): NNW98_20895 [UUA07834.1]
CBM35+CBM35+CBM35+GH39 (1): NNW98_35800 [UUA10600.1]
CBM42 (1): NNW98_29705 [UUA09464.1]
CBM48+GH13 (6): NNW98_38210 (GlgX) [UUA11037.1]; NNW98_38180 (GlgB) [UUA11031.1]; NNW98_10585 (GlgB) [UUA05941.1]; NNW98_07025 (GlgX) [UUA05282.1]; NNW98_10495 (GlgX) [UUA05924.1]; NNW98_07050 (TreZ) [UUA05286.1]
CBM50 (3): NNW98_22660 [UUA08157.1]; NNW98_09440 [UUA05731.1]; NNW98_04160 [UUA04756.1]
CBM50+GHnc (1): NNW98_14700 [UUA06707.1]
CBM61+GH53 (1): NNW98_36830 [UUA10785.1]
CBM108+CBM108 (1): NNW98_06720 [UUA05225.1]
CBMnc (4): NNW98_33025 [UUA10072.1]; NNW98_01795 [UUA04321.1]; NNW98_01840 [UUA04330.1]; NNW98_09405 [UUA05724.1]